Cytoskeleton organisation > plastid movement > WEB1-PMI2 actin filament reorganisation complex
Sorghum bicolor, MapMan bin assignment (PLAZA 5.0)

Identifier: 20.5.7
Parent bin: Cytoskeleton organisation > plastid movement
Child terms with annotated genes: Cytoskeleton organisation > plastid movement > WEB1-PMI2 actin filament reorganisation complex > component WEB1 (2); Cytoskeleton organisation > plastid movement > WEB1-PMI2 actin filament reorganisation complex > component PMI2 (1)

Cytoskeleton organisation > plastid movement > WEB1-PMI2 actin filament reorganisation complex > component WEB1 (2):
LOC8077101 LOC110432529

Cytoskeleton organisation > plastid movement > WEB1-PMI2 actin filament reorganisation complex > component PMI2 (1):
- LOC8068051 (protein PLASTID MOVEMENT IMPAIRED 2)
